Organism: Neisseria gonorrhoeae NCCP11945. Proteins placed by automatic annotation (unreviewed entries).

Sub-pathway: UDP from UMP (UMPK route)
Step 1 of 1: UMP kinase (EC 2.7.4.22). Genes: pyrH (NGK_2269, B4RQR3)
  UMP + ATP = UDP + ADP [RHEA:24400]

Pathway: CTP biosynthesis via de novo pathway (pyrimidine metabolism) in Neisseria gonorrhoeae NCCP11945.
